Starch and sucrose metabolism - Lysobacter arenosi
KEGG pathway lare00500
Organism: Lysobacter arenosi (Prokaryotes > Bacteria > other Gammaproteobacteria > Lysobacter)
The steps and any description are KEGG's general ones. This genome's genes are matched to them by orthology.
Only part of this genome's gene assignments is listed here.
Class: Metabolism > Carbohydrate metabolism

Reactions:
  D-Glucose 1-phosphate => UDP-glucose. UTP + D-Glucose 1-phosphate <=> Diphosphate + UDP-glucose (R00289, EC 2.7.7.9). Catalysed by UTP--glucose-1-phosphate uridylyltransferase: galU (HIV01_005570).
  D-Glucose 1-phosphate <=> D-Glucose 6-phosphate (R08639, EC 5.4.2.2). Catalysed by phosphomannomutase / phosphoglucomutase: HIV01_010295, HIV01_014985.
  D-Glucose => D-Glucose 6-phosphate. ATP + D-Glucose <=> ADP + D-Glucose 6-phosphate (R00299, EC 2.7.1.2). Catalysed by glucokinase: glk (HIV01_003730), glk (HIV01_011110), HIV01_014285, HIV01_017190.
  D-Glucose 6-phosphate <=> D-Fructose 6-phosphate (R00771, EC 5.3.1.9). Catalysed by glucose-6-phosphate isomerase: pgi (HIV01_002925).
  alpha,alpha'-Trehalose 6-phosphate => alpha,alpha-Trehalose. alpha,alpha'-Trehalose 6-phosphate + H2O <=> alpha,alpha-Trehalose + Orthophosphate (R02778, EC 3.1.3.12). Catalysed by trehalose 6-phosphate phosphatase: otsB (HIV01_009690).
  Cellobiose => D-Glucose. Cellobiose + H2O <=> 2 D-Glucose (R00306, EC 3.2.1.21). Catalysed by beta-glucosidase: HIV01_011050, HIV01_011150, HIV01_014365; beta-glucosidase: HIV01_003735.
  Cellulose => Cellodextrin. Cellulose + H2O <=> Cellulose + Cellodextrin (R11307, EC 3.2.1.4). Catalysed by endoglucanase: HIV01_011115.
  Cellodextrin => Cellobiose + D-Glucose. Cellodextrin + (n-2) H2O <=> (n-2) D-Glucose + Cellobiose (R02887, EC 3.2.1.21). Catalysed by beta-glucosidase: HIV01_011050, HIV01_011150, HIV01_014365; beta-glucosidase: HIV01_003735.
  Cellodextrin <=> Cellobiose (R11308, EC 3.2.1.4). Catalysed by endoglucanase: HIV01_011115.
  Maltose => D-Glucose. Maltose + H2O <=> 2 D-Glucose (R00028, EC 3.2.1.20). Catalysed by alpha-glucosidase: HIV01_007560, HIV01_015510.
  Sucrose => D-Glucose + D-Fructose. Sucrose + H2O <=> D-Fructose + D-Glucose (R00801, EC 3.2.1.20). Catalysed by alpha-glucosidase: HIV01_007560, HIV01_015510.
  D-Fructose => D-Fructose 6-phosphate. ATP + D-Fructose <=> ADP + D-Fructose 6-phosphate (R00760, EC 2.7.1.4). Catalysed by fructokinase: HIV01_012385.
  beta-D-Glucoside => D-Glucose. beta-D-Glucoside + H2O <=> D-Glucose + ROH (R03527, EC 3.2.1.21). Catalysed by beta-glucosidase: HIV01_011050, HIV01_011150, HIV01_014365; beta-glucosidase: HIV01_003735.
